Organism: Capsicum annuum
Source: MapMan bin assignment (PLAZA 5.0)

Metal cation transporter (2):
CAN.G170.56, CAN.G74.19

Metal cation transporter (2):
CAN.G303.64, CAN.G736.8

Iron cation transporter (7):
CAN.G523.103, CAN.G883.26, CAN.G523.102, CAN.G523.101, CAN.G208.1, CAN.G361.21, CAN.G175.12

MapMan bin: Solute transport > carrier-mediated transport > VIT family
Identifier: 24.2.12
Parent bin: Solute transport > carrier-mediated transport
Child terms with annotated genes: Solute transport > carrier-mediated transport > VIT family > metal cation transporter (VIT) (2); Solute transport > carrier-mediated transport > VIT family > metal cation transporter (MEB) (2); Solute transport > carrier-mediated transport > VIT family > iron cation transporter (VTL) (7)
